Reactions with no subsystem in Bacillus firmus DS1
Subsystem of AGORA2 Bacillus firmus DS1, a genome-scale metabolic model of Bacillus firmus DS1, version 2.01. It holds 18 reactions and 54 genes.

1. ATP synthase (four protons for one ATP), EC 3.6.3.14
   ADP [cytosol] + 4 proton [extracellular space] + hydrogenphosphate [cytosol] -> ATP [cytosol] + Water [cytosol] + 3 proton [cytosol]
   Genes: (g.209412.CDS.1463 or g.209412.CDS.1208) and g.209412.CDS.1813 and g.209412.CDS.1818 and g.209412.CDS.1077 and g.209412.CDS.1254 and g.209412.CDS.1056 and g.209412.CDS.1110 and g.209412.CDS.1412 and g.209412.CDS.1781

2. cytochrome oxidase bd (ubiquinol-8: 2 protons), EC 1.10.3.14
   2 proton [cytosol] + 0.5 O2 [cytosol] + Ubiquinol-8 [cytosol] -> Water [cytosol] + 2 proton [extracellular space] + Ubiquinone-8 [cytosol]
   Genes: ((g.209412.CDS.4921 or g.209412.CDS.3852) and (g.209412.CDS.4952 or g.209412.CDS.3206)) or ((g.209412.CDS.3653 or g.209412.CDS.2421) and unknown genes and g.209412.CDS.2699 and unknown genes and g.209412.CDS.3485)

3. menaquinol oxidase (7:2 protons), EC 1.10.3.12
   4 proton [cytosol] + Menaquinol 7 [cytosol] + 0.5 O2 [cytosol] -> Water [cytosol] + 4 proton [extracellular space] + Menaquinone 7 [cytosol]
   Genes: (g.209412.CDS.3373 or g.209412.CDS.5096) and (g.209412.CDS.5050 or g.209412.CDS.3729) and (g.209412.CDS.3061 or g.209412.CDS.5118) and (g.209412.CDS.4982 or g.209412.CDS.3127)

4. Cytochrome-c reductase (menaquinol 7: 3 protons), EC 1.10.2.2
   2 Ferricytochrome c [cytosol] + proton [cytosol] + Menaquinol 7 [cytosol] <-> 2 Ferrocytochrome C [cytosol] + 3 proton [extracellular space] + Menaquinone 7 [cytosol]
   Genes: g.209412.CDS.2004 and g.209412.CDS.2668 and g.209412.CDS.2899

5. cytochrome-c oxidase (2 protons), EC 1.9.3.1
   2 Ferrocytochrome C + 2 proton + 0.5 O2 -> 2 Ferricytochrome c + Water  (cytosol)
   Genes: g.209412.CDS.942 or g.209412.CDS.1286 or g.209412.CDS.1591 or (g.209412.CDS.5195 or g.209412.CDS.1734)

6. cytochrome-c oxidase (H+/e- = 2), EC 1.9.3.1
   2 Ferrocytochrome C [cytosol] + 6 proton [cytosol] + 0.5 O2 [cytosol] -> 2 Ferricytochrome c [cytosol] + Water [cytosol] + 4 proton [extracellular space]
   Genes: g.209412.CDS.942 and g.209412.CDS.1591 and g.209412.CDS.1286 and (g.209412.CDS.1734 or g.209412.CDS.5195)

7. Fe2 NAD oxidoreductase
   2 Fe2+ + proton + Nicotinamide adenine dinucleotide <-> 2 Fe3+ + Nicotinamide adenine dinucleotide - reduced  (cytosol)
   Genes: g.209412.CDS.4480 or g.209412.CDS.2983

8. biomass147
   0.0079397 10-Formyltetrahydrofolate + 0.0079397 2-Demethylmenaquinone 8 + 0.0079397 5-Methyltetrahydrofolate + 0.0079397 acyl carrier protein + 0.0018061 Peptidoglycan polymer (n subunits) + 0.0079397 Adenosylcobalamin + 0.0018061 Anteisoheptadecanoyllipoteichoic acid (n=24), linked, unsubstituted + 0.0018061 Anteisoheptadecanoyllipoteichoic acid (n=24), linked, N-acetyl-D-glucosamine + 0.0018061 Anteisoheptadecanoyllipoteichoic acid (n=24), linked, D-alanine substituted + 0.0018061 Anteisoheptadecanoyllipoteichoic acid (n=24), linked, glucose substituted + 0.26756 L-alanine + 0.0079397 S-Adenosyl-L-methionine + 0.1934 L-arginine + 0.14833 L-asparagine + 0.14833 L-aspartate + 41.2914 ATP + 0.0079397 calcium(2+) + 0.0079397 Chloride + 0.0085871 cardiolipin (tetraoctadecanoyl, n-C18:0) + 0.0085871 cardiolipin (14-methyl-hexadecanoyl, anteiso-C17) + 0.0085871 cardiolipin (15-methyl-hexadecanoyl, iso-C17) + 0.0079397 Coenzyme A + 0.0079397 Co2+ + 0.026124 CTP + 0.0079397 Cu2+ + 0.056954 L-cysteine + 0.015734 dATP + 0.011141 dCTP + 0.011141 dGTP + DNA replication + 0.015734 dTTP + 0.0079397 Flavin adenine dinucleotide oxidized + 0.0079397 Fe2+ + 0.0079397 Fe3+ + 0.26101 L-glutamine + 0.26101 L-glutamate + 0.40933 Glycine + 0.0018061 glycerol teichoic acid (n=45), linked, unsubstituted + 0.0018061 glycerol teichoic acid (n=45), linked, D-ala substituted + 0.0018061 glycerol teichoic acid (n=45), linked, glucose substituted + 0.0079397 Reduced glutathione + 0.042403 GTP + 41.257 proton + 0.081948 L-histidine + 0.0018061 Isoheptadecanoyllipoteichoic acid (n=24), linked, unsubstituted + 0.0018061 Isoheptadecanoyllipoteichoic acid (n=24), linked, N-acetyl-D-glucosamine + 0.0018061 Isoheptadecanoyllipoteichoic acid (n=24), linked, D-alanine substituted + 0.0018061 Isoheptadecanoyllipoteichoic acid (n=24), linked, glucose substituted + 0.27043 L-isoleucine + 0.0079397 potassium + 0.34746 L-leucine + 0.3237 L-lysine + 0.1135 L-methionine + 0.0079397 magnesium + 0.0079397 Mn2+ + 0.0079397 Menaquinone 8 + 0.0079397 Nicotinamide adenine dinucleotide + 0.0079397 Nicotinamide adenine dinucleotide phosphate + 0.0085871 phosphatidylethanolamine (dioctadecanoyl, n-C18:0) + 0.0085871 Phosphatidylethanolamine (14-methyl-hexadecanoyl, anteiso-C17) + 0.0085871 Phosphatidylethanolamine (15-methyl-hexadecanoyl, iso-C17) + 0.0085871 Phosphatidylglycerol (dioctadecanoyl, n-C18:0) + 0.0085871 Phosphatidylglycerol (14-methyl-hexadecanoyl, anteiso-C17) + 0.0085871 Phosphatidylglycerol (15-methyl-hexadecanoyl, iso-C17) + 0.17619 L-phenylalanine + 0.0079397 Protoheme + 0.16103 L-proline + Protein biosynthesis + 0.0079397 Putrescine + 0.0079397 Pyridoxal 5-phosphate + 0.0079397 Ubiquinone-8 + 0.0079397 Riboflavin + RNA transcription + 0.21675 L-serine + 0.0079397 Siroheme + 0.0079397 sulfate + 0.0079397 Spermidine + 0.0018061 Stearoyllipoteichoic acid (n=24), linked, unsubstituted + 0.0018061 Stearoyllipoteichoic acid (n=24), linked, N-acetyl-D-glucosamine + 0.0018061 Stearoyllipoteichoic acid (n=24), linked, D-alanine substituted + 0.0018061 Stearoyllipoteichoic acid (n=24), linked, glucose substituted + 0.0018061 minor teichoic acid (acetylgalactosamine glucose phosphate, n=30) + 0.0079397 5,6,7,8-Tetrahydrofolate + 0.0079397 Thiamine diphosphate + 0.18684 L-threonine + 0.054496 L-tryptophan + 0.11104 L-tyrosine + 0.0018061 Undecaprenyl diphosphate + 0.001806 UDP-D-glucuronate + 0.028225 UTP + 0.30772 L-valine + 0.0079397 Zinc -> 0.0072242 Peptidoglycan polymer (n-1 subunits) + 41.257 ADP + 0.0079397 apoprotein + Produced biomass + 0.0079397 Cobinamide + 0.0079397 5,6-Dimethylbenzimidazole + 45.354 Water + 41.2491 hydrogenphosphate + 0.1849 Diphosphate  (cytosol)

9. flavin reductase (NAD), EC 1.5.1.36, 1.5.1.41
   proton + Nicotinamide adenine dinucleotide - reduced + Riboflavin -> Nicotinamide adenine dinucleotide + Reduced riboflavin  (cytosol)
   Genes: g.209412.CDS.2882 or g.209412.CDS.3560

10. hydrogenase (ubiquinone-8: 2 protons), EC 1.12.99.6
   Hydrogen [cytosol] + 2 proton [cytosol] + Ubiquinone-8 [cytosol] -> 2 proton [extracellular space] + Ubiquinol-8 [cytosol]
   Genes: unknown gene and (g.209412.CDS.4921 or g.209412.CDS.3852) and unknown genes

11. NADH dehydrogenase (ubiquinone-8 ), EC 1.6.5.3
   proton + Nicotinamide adenine dinucleotide - reduced + Ubiquinone-8 -> Nicotinamide adenine dinucleotide + Ubiquinol-8  (cytosol)
   Genes: g.209412.CDS.340 or g.209412.CDS.4635 or g.209412.CDS.24 or g.209412.CDS.4331

12. NADH dehydrogenase (ubiquinone-8 & 3.5 protons), EC 1.6.5.3
   4.5 proton [cytosol] + Nicotinamide adenine dinucleotide - reduced [cytosol] + Ubiquinone-8 [cytosol] -> 3.5 proton [extracellular space] + Nicotinamide adenine dinucleotide [cytosol] + Ubiquinol-8 [cytosol]
   Genes: g.209412.CDS.1628 and g.209412.CDS.1576 and g.209412.CDS.1875 and g.209412.CDS.1201 and g.209412.CDS.1747 and g.209412.CDS.1128 and g.209412.CDS.1323 and unknown gene and g.209412.CDS.1645 and g.209412.CDS.1355 and unknown gene and g.209412.CDS.1240 and g.209412.CDS.1192 and unknown gene

13. NADH dehydrogenase (demethylmenaquinone-8 & 0 protons), EC 1.6.5.3
   2-Demethylmenaquinone 8 + proton + Nicotinamide adenine dinucleotide - reduced -> 2-Demethylmenaquinol 8 + Nicotinamide adenine dinucleotide  (cytosol)
   Genes: g.209412.CDS.4331 or g.209412.CDS.24 or g.209412.CDS.340 or g.209412.CDS.4635

14. Nitrate reductase (Ubiquinol-8), EC 1.7.99.4
   2 proton [cytosol] + Nitrate [cytosol] + Ubiquinol-8 [cytosol] -> Water [cytosol] + 2 proton [extracellular space] + Nitrite [cytosol] + Ubiquinone-8 [cytosol]
   Genes: g.209412.CDS.2749

15. nitrite Reductase (NADH), EC 1.7.1.15
   5 proton + 3 Nicotinamide adenine dinucleotide - reduced + Nitrite -> 2 Water + 3 Nicotinamide adenine dinucleotide + Ammonium  (cytosol)
   Genes: unknown genes and g.209412.CDS.2749

16. cytochrome oxidase bd (menaquinol-8: 2 protons), EC 1.10.3.12
   2 proton [cytosol] + Menaquinol 8 [cytosol] + 0.5 O2 [cytosol] -> Water [cytosol] + 2 proton [extracellular space] + Menaquinone 8 [cytosol]
   Genes: (g.209412.CDS.3852 or g.209412.CDS.4921) or g.209412.CDS.2699 or (g.209412.CDS.3206 or g.209412.CDS.4952) or (g.209412.CDS.3653 or g.209412.CDS.2421)

17. NADH dehydrogenase (menaquinone-8 & 0 protons), EC 1.6.5.3
   proton + Menaquinone 8 + Nicotinamide adenine dinucleotide - reduced -> Menaquinol 8 + Nicotinamide adenine dinucleotide  (cytosol)
   Genes: g.209412.CDS.4331 or g.209412.CDS.24 or g.209412.CDS.340 or g.209412.CDS.4635

18. Nitrate reductase (Menaquinol-8), EC 1.7.99.4
   2 proton [cytosol] + Menaquinol 8 [cytosol] + Nitrate [cytosol] -> Water [cytosol] + 2 proton [extracellular space] + Menaquinone 8 [cytosol] + Nitrite [cytosol]
   Genes: g.209412.CDS.2749